# Cell division > meiotic recombination > meiotic exit > regulatory protein (MS5/TDM1) of meiotic exit

Organism: Solanum lycopersicum
Source: MapMan bin assignment (MapMan store resource 539)

Genes assigned to this bin (2):
- LOC101265401 (protein POLLENLESS 3-LIKE 2)
- LOC101252998 (uncharacterized LOC101252998)

Identifier: 13.3.6.1
Parent bin: Cell division > meiotic recombination > meiotic exit
